EMBL GEMs Simonsiella muelleri ATCC 29453: Alternate Carbon Metabolism
Organism: Simonsiella muelleri ATCC 29453
30 reactions and 23 genes.
The model file names no subsystems; reactions are grouped by the subsystem or pathway that their identifiers have in BiGG, VMH, KEGG or MetaCyc, so a group may be only a fragment of its pathway.

1. Arabinose-5-phosphate isomerase (A5PISO), EC 5.3.1.13
   D-Ribulose 5-phosphate <=> D-Arabinose 5-phosphate  (cytosol)
   Genes: WP_002641165.1

2. N-acetylmuramate 6-phosphate hydrolase (ACM6PH), EC 4.2.1.126
   N-acetylmuramate 6-phosphate + H2O => N-Acetyl-D-glucosamine 6-phosphate + D-Lactate  (cytosol)

3. N-Acetylneuraminate lyase (ACNML), EC 4.1.3.3
   N-Acetylneuraminate => N-Acetyl-D-mannosamine + Pyruvate  (cytosol)

4. Methylisocitrate lyase (MCITL2), EC 4.1.3.30
   Methylisocitrate <=> Pyruvate + Succinate  (cytosol)
   Genes: WP_002642715.1

5. Propanoyl-CoA: succinate CoA-transferase (PPCSCT), EC 2.8.3.1
   Propanoyl-CoA + Succinate => Propionate (n-C3:0) + Succinyl-CoA  (cytosol)
   Genes: WP_002641913.1

6. Acetate-CoA ligase (ADP-forming) (ACCOAL), EC 6.2.1.13
   ATP + CoA + Propionate (n-C3:0) => ADP + Phosphate + Propanoyl-CoA  (cytosol)

7. 2-methylcitrate synthase (MCITS), EC 2.3.3.5
   H2O + Oxaloacetate + Propanoyl-CoA => 2-Methylcitrate + CoA + H+  (cytosol)
   Genes: WP_002642714.1

8. 2-methylcitrate dehydratase (MCITD), EC 4.2.1.79
   2-Methylcitrate => Cis-2-Methylaconitate + H2O  (cytosol)

9. 2-methylisocitrate dehydratase (MICITDr), EC 4.2.1.99
   Cis-2-Methylaconitate + H2O <=> Methylisocitrate  (cytosol)
   Genes: WP_002641374.1 or WP_002642712.1

10. Phosphate acetyltransferase (PTA2), EC 2.3.1.8
   Phosphate + Propanoyl-CoA => CoA + Propanoyl phosphate  (cytosol)
   Genes: WP_002642530.1

11. Propionate kinase (PPAKr), EC 2.7.2.15
   ADP + Propanoyl phosphate <=> ATP + Propionate (n-C3:0)  (cytosol)
   Genes: WP_002641598.1

12. Alcohol dehydrogenase (methanol) (ALCD1), EC 1.1.1.244
   Methanol + NAD+ <=> Formaldehyde + H+ + NADH  (cytosol)
   Genes: WP_002641686.1

13. Alcohol dehydrogenase (glycerol) (ALCD19), EC 1.1.1.72
   D-Glyceraldehyde + H+ + NADH <=> Glycerol + NAD+  (cytosol)
   Genes: WP_002641456.1

14. Glycerol dehydrogenase (GLYCDx), EC 1.1.1.6
   Glycerol + NAD+ => Dihydroxyacetone + H+ + NADH  (cytosol)
   Genes: WP_002642751.1

15. Glycerol kinase (GLYK), EC 2.7.1.30
   ATP + Glycerol => ADP + Glycerol 3-phosphate + H+  (cytosol)
   Genes: WP_002642017.1

16. Glycerol-3-phosphate dehydrogenase (NADP) (G3PD2), EC 1.1.1.94
   Glycerol 3-phosphate + NADP+ <=> Dihydroxyacetone phosphate + H+ + NADPH  (cytosol)
   Genes: WP_002641282.1

17. L-fucose isomerase (ARABDI), EC 5.3.1.3
   D Arabinose <=> D-Ribulose  (cytosol)
   Genes: WP_002641692.1

18. 3,5-cyclic-nucleotide phosphodiesterase (CDGUNPD)
   H2O + Cyclic diguanosine monophosphate => H+ + 5-Phosphoguanylyl(3->5)guanosine  (cytosol)
   Genes: WP_002642476.1 or WP_002642477.1 or WP_002642689.1

19. Galactokinase (GALKr), EC 2.7.1.6
   ATP + D-Galactose <=> ADP + Alpha-D-Galactose 1-phosphate + H+  (cytosol)

20. UDPglucose--hexose-1-phosphate uridylyltransferase (UGLT), EC 2.7.7.12
   Alpha-D-Galactose 1-phosphate + UDPglucose <=> D-Glucose 1-phosphate + UDPgalactose  (cytosol)

21. UDPglucose 4-epimerase (UDPG4E), EC 5.1.3.2
   UDPglucose <=> UDPgalactose  (cytosol)
   Genes: WP_002641844.1

22. Malate decarboxylating oxidoreductase (decarboxylating) (MALDDH), EC 1.1.1.83
   D-Malate + NAD+ => CO2 + NADH + Pyruvate  (cytosol)

23. Phosphoglycolate phosphatase (PGLYCP), EC 3.1.3.18
   2-Phosphoglycolate + H2O => Glycolate + Phosphate  (cytosol)
   Genes: WP_002640987.1

24. Glycolate oxidase (GLYCTO2)
   Glycolate + Ubiquinone-8 => Glyoxylate + Ubiquinol-8  (cytosol)
   Genes: WP_002641192.1

25. Glycolate oxidase (GLYCTO3)
   Glycolate + Menaquinone 8 => Glyoxylate + Menaquinol 8  (cytosol)
   Genes: WP_002641192.1

26. Glycolate oxidase (GLYCTO4)
   2-Demethylmenaquinone 8 + Glycolate => 2-Demethylmenaquinol 8 + Glyoxylate  (cytosol)
   Genes: WP_002641192.1

27. Phosphomannomutase (PMANM), EC 5.4.2.8
   D-Mannose 1-phosphate <=> D-Mannose 6-phosphate  (cytosol)
   Genes: WP_002642071.1

28. Mannose-6-phosphate isomerase (MAN6PI), EC 5.3.1.8
   D-Mannose 6-phosphate <=> D-Fructose 6-phosphate  (cytosol)
   Genes: WP_002642718.1

29. Alpha,alpha-trehalase (periplasm) (TREHpp), EC 3.2.1.28
   H2O + Trehalose => 2 D-Glucose  (periplasm)

30. Tartronate semialdehyde reductase (TRSARr), EC 1.1.1.60
   2-Hydroxy-3-oxopropanoate + H+ + NADH <=> (R)-Glycerate + NAD+  (cytosol)
   Genes: WP_002642068.1

Genes: WP_002641165.1, WP_002641686.1, WP_002641456.1, WP_002641692.1, WP_002642476.1, WP_002642477.1, WP_002642689.1, WP_002641282.1, WP_002642751.1, WP_002641192.1, WP_002642017.1, WP_002642718.1, WP_002642715.1, WP_002642714.1, WP_002641374.1, WP_002642712.1, WP_002640987.1, WP_002642071.1, WP_002641598.1, WP_002641913.1, WP_002642530.1, WP_002642068.1, WP_002641844.1